Vesicle trafficking > post-Golgi trafficking > vesicle tethering > HOPS/CORVET tethering complexes > HOPS-specific component VPS41/VAM2
Tarenaya hassleriana, MapMan bin assignment (PLAZA 5.0)

Identifier: 22.3.4.9.6
Parent bin: Vesicle trafficking > post-Golgi trafficking > vesicle tethering > HOPS/CORVET tethering complexes

Genes assigned to this bin (1):
- THA.LOC104800566
